L-arginine biosynthesis in Falsibacillus pallidus

Class: Amino-acid biosynthesis. Proteins placed by automatic annotation (unreviewed entries).

Sub-pathway: carbamoyl phosphate from bicarbonate
Step 1 of 1: carbamoyl-phosphate synthase (glutamine-hydrolyzing) (EC 6.3.5.5). Genes: carA (DFR59_101178, A0A370H0E6)
  hydrogencarbonate + L-glutamine + 2 ATP + H2O = carbamoyl phosphate + L-glutamate + 2 ADP + phosphate + 2 H(+) [RHEA:18633]
  L-glutamine + H2O = L-glutamate + NH4(+) [RHEA:15889]
Step 1 of 1: carbamoyl-phosphate synthase (glutamine-hydrolyzing) (EC 6.3.5.5); carbamoyl-phosphate synthase (ammonia) (EC 6.3.4.16). Genes: carB (DFR59_101177, A0A370GV21)
  hydrogencarbonate + L-glutamine + 2 ATP + H2O = carbamoyl phosphate + L-glutamate + 2 ADP + phosphate + 2 H(+) [RHEA:18633]
  hydrogencarbonate + NH4(+) + 2 ATP = carbamoyl phosphate + 2 ADP + phosphate + 2 H(+) [RHEA:18029]

Sub-pathway: L-arginine from L-ornithine and carbamoyl phosphate
Step 2 of 3: argininosuccinate synthase (EC 6.3.4.5). Genes: argG (DFR59_103341, A0A370GLP5)
  L-citrulline + L-aspartate + ATP = 2-(N(omega)-L-arginino)succinate + AMP + diphosphate + H(+) [RHEA:10932]
Step 3 of 3: argininosuccinate lyase (EC 4.3.2.1). Genes: argH (DFR59_11364, A0A370GA18), argH (DFR59_103340, A0A370GLV6)
  2-(N(omega)-L-arginino)succinate = fumarate + L-arginine [RHEA:24020]

Not placed at a step:
Other members. Genes: argR (DFR59_10947, A0A370GBK1)
